Entner-Doudoroff pathway in Helicobacter mustelae 12198

Class: Carbohydrate metabolism. Proteins placed by automatic annotation (unreviewed entries).

Member: phosphogluconate dehydratase (EC 4.2.1.12). Genes: edd (HMU04950, D3UGY4)
  6-phospho-D-gluconate = 2-dehydro-3-deoxy-6-phospho-D-gluconate + H2O [RHEA:17277]
